AGORA2 Klebsiella variicola KV321 ZB100000: Propanoate metabolism
Organism: Klebsiella variicola KV321 ZB100000
7 reactions and 15 genes.
Reactions are grouped by the subsystem they have in other AGORA2 strains.

- (S)-propane-1,2-diol → Water + Propanal in the cytoplasm. S Propane 1 2 diol dehydratase (EC 4.2.1.28), encoded by A4A81_RS05175 or A4A81_RS05185 or A4A81_RS05180. MetaNetX MNXR7633.
- 3-Hydroxypropanal + proton + Nicotinamide adenine dinucleotide - reduced → Propane-1,3-diol + Nicotinamide adenine dinucleotide in the cytoplasm. 1,3-propanediol dehydrogenase (EC 1.1.1.202), no gene assigned.
- Acetoacetate + ATP + Coenzyme A → Acetoacetyl-CoA + AMP + Diphosphate in the cytoplasm. Acetoacetyl Coenzyme A:Acetate Coa-Transferase (EC 6.2.1.16), encoded by unknown gene and A4A81_RS09090. Rhea 16120; KEGG R01357; MetaNetX MNXR95136.
- 2-Oxobutanoate + Coenzyme A → Formate + Propanoyl-CoA in the cytoplasm. 2-Oxobutanoate formate lyase (EC 2.3.1.54), encoded by A4A81_RS21670 or A4A81_RS21280 or A4A81_RS09310 or A4A81_RS23080 or A4A81_RS15825 or A4A81_RS19165. MetaNetX MNXR3938.
- hydrogenphosphate + Propanoyl-CoA → Coenzyme A + Propanoyl phosphate in the cytoplasm. Phosphate acetyltransferase (EC 2.3.1.8), encoded by A4A81_RS14600. MetaNetX MNXR4501.
- ADP + Propanoyl phosphate ⇌ ATP + Propionate in the cytoplasm. Propionate kinase (EC 2.7.2.1), encoded by A4A81_RS14595 or A4A81_RS09305 or A4A81_RS09305 or A4A81_RS05260. MetaNetX MNXR4375.
- ATP + Coenzyme A + Propionate → ADP + hydrogenphosphate + Propanoyl-CoA in the cytoplasm. Acetate Coenzyme A Ligase (ADP-Forming) (EC 6.2.1.13), encoded by A4A81_RS11865 and unknown gene. MetaNetX MNXR95221.